Molybdopterin biosynthesis in Litoreibacter halocynthiae

Class: Cofactor biosynthesis. Proteins placed by automatic annotation (unreviewed entries).

Member: molybdopterin synthase (EC 2.8.1.12). Genes: BDE40_2839 (A0A4R7LFG8)
  2 [molybdopterin-synthase sulfur-carrier protein]-C-terminal-Gly-aminoethanethioate + cyclic pyranopterin phosphate + H2O = molybdopterin + 2 [molybdopterin-synthase sulfur-carrier protein]-C-terminal Gly-Gly + 2 H(+) [RHEA:26333]
Member: molybdopterin molybdotransferase (EC 2.10.1.1). Genes: BDE40_2745 (A0A4R7LHH3), BDE40_1051 (A0A4R7LPP7), BDE40_1260 (A0A4R7LR02)
  adenylyl-molybdopterin + molybdate = Mo-molybdopterin + AMP + H(+) [RHEA:35047]
Member: GTP 3',8-cyclase (EC 4.1.99.22). Genes: moaA (BDE40_1695, A0A4R7LK04)
  GTP + AH2 + S-adenosyl-L-methionine = (8S)-3',8-cyclo-7,8-dihydroguanosine 5'-triphosphate + 5'-deoxyadenosine + L-methionine + A + H(+) [RHEA:49576]
Member: cyclic pyranopterin monophosphate synthase (EC 4.6.1.17). Genes: moaC (BDE40_1052, A0A4V3EWP6)
  (8S)-3',8-cyclo-7,8-dihydroguanosine 5'-triphosphate = cyclic pyranopterin phosphate + diphosphate [RHEA:49580]
Other members. Genes: BDE40_2854 (A0A4R7LFV9), BDE40_0818 (A0A4R7LSR0)
